beta-Lactam resistance - Bacillus sonorensis
KEGG pathway bson01501
Organism: Bacillus sonorensis (Prokaryotes > Bacteria > Bacilli > Bacillus)
Genes are placed on KEGG's reference pathway by orthology. The organism may not use every step.
Class: Human Diseases > Drug resistance: antimicrobial

The beta-lactam antibiotics are the most widely used group of antibiotics, which exert their effect by interfering with the structural crosslinking of peptidoglycans in bacterial cell walls. Over the past decades, a rapid increase in the number of beta-lactam-resistant clinical isolates is observed. Bacterial resistance to beta-lactam antibiotics can be achieved by any of the following strategies: producing inactivating enzymes called beta-lactamases, altering the beta-lactam targets of penicillin-binding proteins (PBPs), reducing transport of beta-lactams into the periplasmic space via changes in porins, and using the mechanisms for exclusion of beta-lactams by way of efflux pumps. Resistance may result from intrinsic properties of organisms, through gene mutations, and through plasmid- and transposon-specified genes.

## Interactions and regulation (reference wiring, genes placed by orthology)
Key: -> activation, -| inhibition, => induced expression, =| repressed expression, --- binding, -+- dissociation, ..> indirect effect, -/- lost interaction, ... state change.
penP -| beta-Lactam antibiotics
beta-Lactam antibiotics -| S101395_02238 [mrcA]; S101395_03743 [pbp2A]; abcA
beta-Lactam antibiotics -> S101395_03612 [oppA] group (S101395_03612 [oppA], S101395_03611 [oppB], S101395_03610 [oppC], S101395_03609 [oppD], S101395_03608 [oppF]) (indirect effect)
S101395_03612 [oppA] group -> nagZ (indirect effect)
bla2 -| beta-Lactam antibiotics

## Genes
nagZ (S101395_04877): Beta-N-acetylhexosaminidase [K01207; EC 3.2.1.52]
S101395_03612: Oligopeptide-binding protein OppA [K15580]
S101395_03611: Dipeptide transport system permease protein DppB [K15581]
S101395_03610: Oligopeptide transport system permease protein OppC [K15582]
S101395_03609: Glutathione import ATP-binding protein GsiA [K15583]
S101395_03608: Oligopeptide transport ATP-binding protein AmiF [K10823]
penP (S101395_02086): Beta-lactamase [K17836; EC 3.5.2.6]
abcA (S101395_04830): Xenobiotic-transporting ATPase [K18104; EC 7.6.2.2]
S101395_02238: Penicillin-binding protein 1A/1B [K05366; EC 2.4.99.28, 3.4.16.4]
S101395_03743: Penicillin-binding protein 1F [K12555; EC 2.4.99.28, 3.4.16.4]
bla2 (S101395_03540): Beta-lactamase [K17837; EC 3.5.2.6]
